Lysine biosynthesis in Peterkaempfera bronchialis DSM 106435

Genome GCF_003258605.2 (Actinomycetota); 11 of 12 orthologous groups present.

- MetL1, Aspartate kinase (COG0527; EC 2.7.2.4): C7M71_RS16575 (WP_111489881.1, 426 aa)
  L-aspartate + ATP = 4-phospho-L-aspartate + ADP
- Asd, Aspartate-semialdehyde dehydrogenase (COG0136; EC 1.2.1.11): C7M71_RS16580 (WP_111489882.1, 356 aa)
  L-aspartate 4-semialdehyde + phosphate + NADP(+) = 4-phospho-L-aspartate + NADPH + H(+)
- DapA, 4-hydroxy-tetrahydrodipicolinate synthase (COG0329; EC 4.3.3.7): C7M71_RS22055 (WP_111490541.1, 299 aa), C7M71_RS23700 (WP_111494910.1, 312 aa), C7M71_RS25630 (WP_111490207.1, 309 aa)
  L-aspartate 4-semialdehyde + pyruvate = (2S,4S)-4-hydroxy-2,3,4,5-tetrahydrodipicolinate + H2O + H(+)
- DapB, 4-hydroxy-tetrahydrodipicolinate reductase (COG0289; EC 1.17.1.8): C7M71_RS22035 (WP_111490537.1, 251 aa)
  (1) (S)-2,3,4,5-tetrahydrodipicolinate + NAD(+) + H2O = (2S,4S)-4-hydroxy-2,3,4,5-tetrahydrodipicolinate + NADH + H(+). (2) (S)-2,3,4,5-tetrahydrodipicolinate + NADP(+) + H2O = (2S,4S)-4-hydroxy-2,3,4,5-tetrahydrodipicolinate + NADPH + H(+)
- DapD, Tetrahydrodipicolinate N-succinyltransferase (COG2171; EC 2.3.1.117): C7M71_RS23135 (WP_175607728.1, 332 aa)
  (S)-2,3,4,5-tetrahydrodipicolinate + succinyl-CoA + H2O = (S)-2-succinylamino-6-oxoheptanedioate + CoA
- AbgB, N-acetyldiaminopimelate deacetylase (COG1473; EC 3.5.1.47): C7M71_RS10830 (WP_111489596.1, 414 aa), C7M71_RS11175 (WP_229759103.1, 386 aa)
  N-acetyl-(2S,6S)-2,6-diaminopimelate + H2O = (2S,6S)-2,6-diaminopimelate + acetate
- DapF, Diaminopimelate epimerase (COG0253; EC 5.1.1.7): C7M71_RS22375 (WP_229758854.1, 302 aa)
  (2S,6S)-2,6-diaminopimelate = meso-2,6-diaminopimelate
- LysA, Diaminopimelate decarboxylase (COG0019; EC 4.1.1.20): C7M71_RS01545 (WP_229758466.1, 452 aa), C7M71_RS08455 (WP_175607657.1, 424 aa), C7M71_RS17020 (WP_111489521.1, 392 aa), C7M71_RS20660 (WP_111492551.1, 465 aa), C7M71_RS29410 (WP_111492131.1, 504 aa), C7M71_RS29570 (WP_111493481.1, 464 aa)
  meso-2,6-diaminopimelate + H(+) = L-lysine + CO2
- ARO8, 2-aminoadipate aminotransferase (COG1167; EC 2.6.1.39): C7M71_RS01940 (WP_111493717.1, 484 aa), C7M71_RS03000 (WP_111492695.1, 452 aa), C7M71_RS11350 (WP_111494205.1, 479 aa), C7M71_RS20630 (WP_111492555.1, 397 aa), C7M71_RS28735 (WP_111492195.1, 493 aa)
  L-2-aminoadipate + 2-oxoglutarate = 2-oxoadipate + L-glutamate
- LysX, LysW-2-aminoadipate ligase (COG0189; EC 6.3.2.43): C7M71_RS13990 (WP_229758711.1, 275 aa)
  [amino-group carrier protein]-C-terminal-L-glutamate + L-2-aminoadipate + ATP = [amino-group carrier protein]-C-terminal-N-(1,4-dicarboxybutan-1-yl)-L-glutamine + ADP + phosphate + H(+)
- Saccharopine reductase, EC 1.5.1.10 (COG1748): C7M71_RS16385 (WP_111489621.1, 406 aa)
Not found in this genome: Lys2b (COG3320)
